Serine biosynthesis in Ruegeria pomeroyi DSS-3

Genome GCF_000011965.2 (Alphaproteobacteria); 4 of 4 orthologous groups present.

- SerA, Phosphoglycerate dehydrogenase (COG0111; EC 1.1.1.95): SPO_RS02100 (WP_030003166.1, 310 aa), SPO_RS08625 (WP_011047435.1, 322 aa), SPO_RS16995 (WP_011049038.1, 531 aa)
  (2R)-3-phosphoglycerate + NAD(+) = 3-phosphooxypyruvate + NADH + H(+)
- SerC, Phosphoserine aminotransferase (COG1932; EC 2.6.1.52): SPO_RS16990 (WP_011049037.1, 393 aa)
  (1) O-phospho-L-serine + 2-oxoglutarate = 3-phosphooxypyruvate + L-glutamate. (2) 4-(phosphooxy)-L-threonine + 2-oxoglutarate = (R)-3-hydroxy-2-oxo-4-phosphooxybutanoate + L-glutamate
- SerB, Phosphoserine phosphatase (COG0560; EC 3.1.3.3): SPO_RS11990 (WP_011048079.1, 297 aa), SPO_RS16985 (WP_044028732.1, 292 aa), SPO_RS21555 (WP_011242116.1, 223 aa)
  (1) O-phospho-L-serine + H2O = L-serine + phosphate. (2) O-phospho-D-serine + H2O = D-serine + phosphate
- GlyA, Glycine/serine hydroxymethyltransferase (COG0112; EC 2.1.2.1): SPO_RS08000 (WP_011047309.1, 431 aa), SPO_RS17880 (WP_044028778.1, 440 aa)
  (6R)-5,10-methylene-5,6,7,8-tetrahydrofolate + glycine + H2O = (6S)-5,6,7,8-tetrahydrofolate + L-serine
